Selenocompound metabolism - Corynebacterium lactis
KEGG pathway clw00450
Organism: Corynebacterium lactis (Prokaryotes > Bacteria > Actinomycetota > Corynebacterium)
The steps and any description are KEGG's general ones. This genome's genes are matched to them by orthology.
Class: Metabolism > Metabolism of other amino acids

Reactions
- L-Selenocysteine => L-Alanine + Hydrogen selenide. L-Selenocysteine + Reduced acceptor <=> Hydrogen selenide + L-Alanine + Acceptor (R03599, EC 4.4.1.16). Catalysed by cysteine desulfurase / selenocysteine lyase: CLAC_06245.
- Selenate => Adenylyl selenate. ATP + Selenate <=> Diphosphate + Adenylyl selenate (R04929, EC 2.7.7.4). Catalysed by sulfate adenylyltransferase subunit 1: CLAC_11080; sulfate adenylyltransferase subunit 2: CLAC_11085.
- L-Selenocysteine => L-Selenocystathionine. O-Phosphorylhomoserine + L-Selenocysteine <=> L-Selenocystathionine + Orthophosphate (R04944, EC 2.5.1.48). Catalysed by cystathionine gamma-synthase: CLAC_00205.
- L-Selenocystathionine => Selenohomocysteine. L-Selenocystathionine + H2O <=> Selenohomocysteine + Ammonia + Pyruvate (R04941, EC 4.4.1.13). Catalysed by cysteine-S-conjugate beta-lyase: CLAC_08645.
- Selenohomocysteine => L-Selenomethionine. Selenohomocysteine + 5-Methyltetrahydropteroyltri-L-glutamate <=> L-Selenomethionine + Tetrahydropteroyltri-L-glutamate (R09365, EC 2.1.1.13, 2.1.1.14). Catalysed by 5-methyltetrahydrofolate--homocysteine methyltransferase: CLAC_06430; 5-methyltetrahydropteroyltriglutamate--homocysteine methyltransferase: CLAC_10925.
- L-Selenomethionine => Selenomethionyl-tRNA(Met). ATP + L-Selenomethionine + tRNA(Met) <=> AMP + Diphosphate + Selenomethionyl-tRNA(Met) (R04773, EC 6.1.1.10). Catalysed by methionyl-tRNA synthetase: CLAC_09410.
- L-Selenocysteine => L-Selenocystathionine. O-Succinyl-L-homoserine + L-Selenocysteine <=> L-Selenocystathionine + Succinate (R04946, EC 2.5.1.48). Catalysed by cystathionine gamma-synthase: CLAC_00205.
- Selenite => Hydrogen selenide. Hydrogen selenide + 3 NADP+ + 3 H2O <=> Selenite + 3 NADPH + 5 H+ (R03596, EC 1.8.1.9). Catalysed by thioredoxin reductase (NADPH): CLAC_12335.
- Methylselenic acid => Methaneselenol. 2 NADPH + 2 H+ + Methylselenic acid <=> 2 NADP+ + 2 H2O + Methaneselenol (R09372, EC 1.8.1.9). Catalysed by thioredoxin reductase (NADPH): CLAC_12335.
